sucrose degradation III (sucrose invertase)

Organism: Quercus lobata
Source: ValleyoakCyc enzyme list, placed on PMN pathways by enzyme name (computationally predicted pathway/genome database)

Identifier: PWY-621
Synonyms: sucrose mobilization
Pathway class: Sucrose Degradation
Part of: superpathway of sucrose and starch metabolism I (non-photosynthetic tissue)
Evidence in the reference record: computational

Summary (from the reference record of this pathway):
In plants, sucrose is cleaved by either invertase or sucrose synthase. Invertase activity is found in the cytoplasm, vacuole, and apoplast, whereas sucrose cleavage by sucrose synthase is only found in the cytoplasm. Hexoses derived from sucrose degradation are used to meet the energy and substrate requirements for plant growth or are used in the synthesis of fructans, starch, and cellulose.

Reactions in order:
1. sucrose + H2O => β-D-fructofuranose + D-glucopyranose (EC 3.2.1.26, 3.2.1.48; 3.2.1.48-RXN)
   no enzyme is linked to this step in the database
2. D-glucopyranose + ATP => D-glucopyranose 6-phosphate + ADP + H+ (EC 2.7.1.1, 2.7.1.2; GLUCOKIN-RXN)
   enzyme: hexokinase, encoded by QL05P019749, QL06P037936, QL01P018141, QL01P018167, QL01P018218, QL02P011502, QL02P041388, QL02P094609
3. α-D-glucose 6-phosphate <=> β-D-fructofuranose 6-phosphate (EC 5.3.1.9; PGLUCISOM-RXN)
   enzyme: glucose-6-phosphate isomerase, encoded by QL05P059246, QL09P017286, QL02P008438
4. β-D-fructofuranose + ATP => H+ + β-D-fructofuranose 6-phosphate + ADP (EC 2.7.1.4; FRUCTOKINASE-RXN)
   enzyme: fructokinase, encoded by QL03P073770, QL04P081293, QL05P011155, QL07P036363, QL01P018141, QL01P018167, QL01P018218, QL08P051149, QL08P051159, QL08P051166, QL09P001033, QL02P041388, QL10P050143, QL11P003671, QL11P003861
   follows step 1

Genes (22): QL05P019749, QL06P037936, QL01P018141, QL01P018167, QL01P018218, HXK3, HXK2, QL02P094609, QL05P059246, PGI1, QL02P008438, FLN2, QL04P081293, QL05P011155, FLN1, QL08P051149, QL08P051159, QL08P051166, QL09P001033, QL10P050143, QL11P003671, QL11P003861
